Organism: Chara braunii
Source: MapMan bin assignment (PLAZA 5.0)

Genes assigned to this bin (6):
CBR_g20445, CBR_g24281, CBR_g29477, CBR_g37930, CBR_g48497, CBR_g70732

MapMan bin: Multi-process regulation > calcium-dependent signalling > calcium sensor and kinase (CPK)
Identifier: 27.7.4
Parent bin: Multi-process regulation > calcium-dependent signalling
